O-Antigen nucleotide sugar biosynthesis - Agromyces endophyticus
KEGG pathway aeg00541
Organism: Agromyces endophyticus (Prokaryotes > Bacteria > Actinomycetota > Agromyces)
Derived from the reference map by orthology, which does not show that the pathway is active here.
Only part of this genome's gene assignments is listed here.
Class: Metabolism > Glycan biosynthesis and metabolism

Reactions:
  N-Acetyl-alpha-D-glucosamine 1-phosphate => UDP-N-acetyl-alpha-D-glucosamine. UTP + N-Acetyl-alpha-D-glucosamine 1-phosphate <=> Diphosphate + UDP-N-acetyl-alpha-D-glucosamine (R00416, EC 2.7.7.23). Catalysed by bifunctional UDP-N-acetylglucosamine pyrophosphorylase / glucosamine-1-phosphate N-acetyltransferase: glmU (MUN74_14710).
